LPS core biosynthesis in Thermaurantimonas aggregans

Class: Bacterial outer membrane biogenesis. Proteins placed by automatic annotation (unreviewed entries).

Member: lipid IVA 3-deoxy-D-manno-octulosonic acid transferase (EC 2.4.99.12). Genes: JCM31826_20470 (A0A401XNI9)
  lipid IVA (E. coli) + CMP-3-deoxy-beta-D-manno-octulosonate = alpha-Kdo-(2->6)-lipid IVA (E. coli) + CMP + H(+) [RHEA:28066]
